# Cytoskeleton in muscle cells - Anopheles funestus (African malaria mosquito)
KEGG pathway afun04820
Organism: Anopheles funestus (African malaria mosquito) (Eukaryotes > Animals > Insects > Diptera)
Derived from the reference map by orthology, which does not show that the pathway is active here.
Class: Cellular Processes > Cell motility

[Genes]
* 125766575: collagen alpha-3(V) chain-like [K19721]
* Tsp (125763766): cartilage oligomeric matrix protein isoform X1 [K04659]
* vkg (125763895): collagen alpha-1(IV) chain [K06237]
* Col4a1 (125763896): collagen alpha-1(IV) chain [K06237]
* 125772083: fibulin-1 isoform X1 [K17307]
* 125762143: nidogen [K06826]
* wb (125763339): laminin subunit alpha-1 isoform X1 [K05637]
* mys (125771127): integrin beta-PS isoform X1 [K05719]
* rhea (125767795): talin-2 isoform X1 [K06271]
* Vinc (125771435): vinculin isoform X1 [K05700]
* 125761291: actin-87E [K05692]
* 125761292: actin-3, muscle-specific-like [K05692]
* 125766028: actin, muscle-type A2-like [K05692]
* 125768446: actin-1 [K05692]
* 125768881: actin, muscle [K05692]
* 125769846: actin-3-like [K05692]
* 125770837: actin-5C [K05692]
* 125770872: actin-1-like [K05692]
* 125770873: actin, indirect flight muscle-like [K05692]
* 125770874: actin, muscle-type A2-like [K05692]
* Dg (125771863): uncharacterized protein LOC125771863 isoform X1 [K06265]
* Scgalpha (125767279): alpha-sarcoglycan isoform X1 [K27061]
* Scgbeta (125766430): uncharacterized protein LOC125766430 [K12566]
* 125764875: delta-sarcoglycan [K12563]
* Syn1 (125769360): beta-1-syntrophin [K24064]
* Atpalpha (125761417): sodium/potassium-transporting ATPase subunit alpha isoform X1 [K01539; EC 7.2.2.13]
* nrv3 (125761147): sodium/potassium-transporting ATPase subunit beta-2 [K01540]
* 125761815: sodium/potassium-transporting ATPase subunit beta-2-like isoform X1 [K01540]
* 125761816: sodium/potassium-transporting ATPase subunit beta-1-like [K01540]
* alpha-Spec (125772111): spectrin alpha chain isoform X1 [K06114]
* kst (125761027): spectrin beta chain, non-erythrocytic 1 isoform X1 [K06115]
* beta-Spec (125767940): spectrin beta chain isoform X1 [K06115]
* Mlp60A (125769807): muscle LIM protein Mlp84B isoform X1 [K09377]
* Mhc (125762605): myosin heavy chain, muscle isoform X1 [K17751]
* zip (125771419): myosin heavy chain, non-muscle isoform X1 [K10352]
* 125761321: myosin regulatory light chain 2, smooth muscle minor isoform [K12754]
* TpnT (125765326): troponin T, skeletal muscle isoform X1 [K12046]
* wupA (125773558): troponin I isoform X1 [K12044]
* Tm2 (125765462): tropomyosin-2 isoform X1 [K10374]
* MnM (125771130): titin homolog isoform X1 [K12567; EC 2.7.11.1]
* 125771218: titin-like [K12567; EC 2.7.11.1]
* cpa (125770702): F-actin-capping protein subunit alpha [K10364]
* cpb (125763558): F-actin-capping protein subunit beta [K10365]
* tmod (125770416): tropomodulin-1 isoform X1 [K10370]
* Frl (125770422): formin-like protein [K23957]
* form3 (125760875): uncharacterized protein LOC125760875 isoform X1 [K23958]
* DAAM (125762218): disheveled-associated activator of morphogenesis 1 isoform X1 [K04512]
* Eno (125762790): enolase [K01689; EC 4.2.1.11]
* 125765762: ankyrin-3-like isoform X1 [K09255]
* 125766100: ankyrin-3-like isoform X1 [K09255]
* 125769964: AMP deaminase 2 isoform X1 [K01490; EC 3.5.4.6]
* Tmem43 (125768017): transmembrane protein 43 homolog [K27488]
* LBR (125766090): lamin-B receptor [K19532; EC 1.3.1.70]
* 125766205: lamin Dm0-like [K07611]
* 125770181: lamin Dm0 [K07611]
